Pathway: Folate biosynthesis - Crateriforma spongiae
KEGG pathway cspn00790
Organism: Crateriforma spongiae (Prokaryotes > Bacteria > Planctomycetota > Crateriforma)
Genes are placed on KEGG's reference pathway by orthology. The organism may not use every step.
Only part of this genome's gene assignments is listed here.
Class: Metabolism > Metabolism of cofactors and vitamins

PreQ1 biosynthesis, GTP => 7-Aminomethyl-7-deazaguanine (module M00988, complete in this genome)
1. GTP => Formamidopyrimidine nucleoside triphosphate. GTP + H2O <=> Formamidopyrimidine nucleoside triphosphate (R00428, EC 3.5.4.16). Catalysed by GTP cyclohydrolase IA: folE (ACLV6H_17460).
2. Formamidopyrimidine nucleoside triphosphate => 2,5-Diaminopyrimidine nucleoside triphosphate. Formamidopyrimidine nucleoside triphosphate + H2O <=> 2,5-Diaminopyrimidine nucleoside triphosphate + Formate (R05046, EC 3.5.4.16). Catalysed by GTP cyclohydrolase IA: folE.
3. 2,5-Diaminopyrimidine nucleoside triphosphate <=> 2,5-Diamino-6-(5'-triphosphoryl-3',4'-trihydroxy-2'-oxopentyl)-amino-4-oxopyrimidine (R05048, EC 3.5.4.16). Catalysed by GTP cyclohydrolase IA: folE.
4. 2,5-Diamino-6-(5'-triphosphoryl-3',4'-trihydroxy-2'-oxopentyl)-amino-4-oxopyrimidine => 7,8-Dihydroneopterin 3'-triphosphate. 7,8-Dihydroneopterin 3'-triphosphate + H2O <=> 2,5-Diamino-6-(5'-triphosphoryl-3',4'-trihydroxy-2'-oxopentyl)-amino-4-oxopyrimidine (R04639, EC 3.5.4.16). Catalysed by GTP cyclohydrolase IA: folE.
5. 7,8-Dihydroneopterin 3'-triphosphate => 6-Carboxy-5,6,7,8-tetrahydropterin. Reaction R09959.
6. 6-Carboxy-5,6,7,8-tetrahydropterin => 7-Carboxy-7-carbaguanine. Reaction R10002.
7. 7-Carboxy-7-carbaguanine => 7-Cyano-7-carbaguanine. 2 ATP + Ammonia + 7-Carboxy-7-carbaguanine <=> 2 AMP + 2 Diphosphate + 7-Cyano-7-carbaguanine (R09978, EC 6.3.4.20). Catalysed by 7-cyano-7-deazaguanine synthase: queC (ACLV6H_12395).
8. 7-Cyano-7-carbaguanine => 7-Aminomethyl-7-carbaguanine. 7-Aminomethyl-7-carbaguanine + 2 NADP+ <=> 7-Cyano-7-carbaguanine + 2 NADPH + 2 H+ (R07605, EC 1.7.1.13). Catalysed by 7-cyano-7-deazaguanine reductase: queF (ACLV6H_22960).

Further reactions
6-(Hydroxymethyl)-7,8-dihydropterin => 6-Hydroxymethyl-7,8-dihydropterin diphosphate. ATP + 6-(Hydroxymethyl)-7,8-dihydropterin <=> AMP + 6-Hydroxymethyl-7,8-dihydropterin diphosphate (R03503, EC 2.7.6.3). Catalysed by 2-amino-4-hydroxy-6-hydroxymethyldihydropteridine diphosphokinase: folK (ACLV6H_04315).
6-(Hydroxymethyl)-7,8-dihydropterin => Dihydropteroate. 6-(Hydroxymethyl)-7,8-dihydropterin + 4-Aminobenzoate <=> Dihydropteroate + H2O (R03066, EC 2.5.1.15). Catalysed by dihydropteroate synthase: folP (ACLV6H_10615).
6-Hydroxymethyl-7,8-dihydropterin diphosphate => Dihydropteroate. 6-Hydroxymethyl-7,8-dihydropterin diphosphate + 4-Aminobenzoate <=> Diphosphate + Dihydropteroate (R03067, EC 2.5.1.15). Catalysed by dihydropteroate synthase: folP.
GTP => 2,5-Diamino-6-(5-phospho-D-ribosylamino)pyrimidin-4(3H)-one. GTP + 4 H2O <=> Formate + 2,5-Diamino-6-(5-phospho-D-ribosylamino)pyrimidin-4(3H)-one + 2 Orthophosphate (R00425, EC 3.5.4.25). Catalysed by 3,4-dihydroxy 2-butanone 4-phosphate synthase / GTP cyclohydrolase II: ribA (ACLV6H_08410).
GTP => (8S)-3',8-Cyclo-7,8-dihydroguanosine 5'-triphosphate. GTP + S-Adenosyl-L-methionine + Reduced acceptor <=> (8S)-3',8-Cyclo-7,8-dihydroguanosine 5'-triphosphate + 5'-Deoxyadenosine + L-Methionine + Acceptor (R09394, EC 4.1.99.22). Catalysed by GTP 3',8-cyclase: moaA (ACLV6H_00405), moaA (ACLV6H_14650).
(8S)-3',8-Cyclo-7,8-dihydroguanosine 5'-triphosphate => Precursor Z. (8S)-3',8-Cyclo-7,8-dihydroguanosine 5'-triphosphate + H2O <=> Precursor Z + Diphosphate (R11372, EC 4.6.1.17). Catalysed by cyclic pyranopterin monophosphate synthase: moaC (ACLV6H_19280).
5-Phospho-alpha-D-ribose 1-diphosphate + 4-Hydroxybenzoate => 4-(beta-D-Ribofuranosyl)phenol 5'-phosphate. 5-Phospho-alpha-D-ribose 1-diphosphate + 4-Hydroxybenzoate <=> 4-(beta-D-Ribofuranosyl)phenol 5'-phosphate + CO2 + Diphosphate (R11102, EC 2.4.2.54). Catalysed by beta-ribofuranosylaminobenzene 5'-phosphate synthase: ACLV6H_13450.

Modules complete in this genome
PreQ1 biosynthesis, GTP => 7-Aminomethyl-7-deazaguanine (M00988)
